Galactose metabolism in unclassified Alistipes (metagenomic species pangenome msp_1083)
Subsystem of Gut microbiome atlas model msp_1083, a genome-scale metabolic model of unclassified Alistipes (metagenomic species pangenome msp_1083). It holds 11 reactions.
The model file names no subsystems; reactions are grouped by the subsystem or pathway that their identifiers have in BiGG, VMH, KEGG or MetaCyc, so a group may be only a fragment of its pathway.

reaction | equation | compartment | EC | gene rule | PMID
UDPglucose 4-epimerase | UDP-glucose <=> UDP-galactose | cytosol | 5.1.3.2 | - | -
D-Tagatose 1,6-bisphosphate triosephosphate lyase | D-Tagatose 1,6-biphosphate <=> Glycerone-phosphate + Glyceraldehyde3-phosphate | cytosol | 4.1.2.40 | - | -
Galactosylglycerol galactohydrolase | H2O + Galactosylglycerol => Glycerol + Galactose | cytosol | 3.2.1.22 | - | -
1-alpha-D-Galactosyl-myo-inositol galactohydrolase | H2O + Galactinol => Galactose + L-Inositol | cytosol | 3.2.1.22 | - | -
Epimelibiose galactohydrolase | H2O + Epimelibiose => Galactose + D-Mannose | cytosol | 3.2.1.22 | - | -
Melibiitol galactohydrolase | H2O + Melibiitol => Galactose + Sorbitol | cytosol | 3.2.1.22 | - | -
a-galactosidase (stachyose) | H2O + Stachyose => Galactose + Melitose | cytosol | 3.2.1.22 | - | -
Raffinose galactohydrolase | H2O + Melitose => Sucrose + Galactose | cytosol | 3.2.1.22 | - | -
alpha-D-Glucoside glucohydrolase | H2O + Sucrose => D-Glucose + D-Fructose | cytosol | 3.2.1.20, 3.2.1.26, 3.2.1.48 | - | -
rxn03838 | H2O + Manninotriose => Galactose + Melibiose | cytosol | 3.2.1.22 | - | -
alpha-D-Glucoside glucohydrolase | H2O + Melibiose => D-Glucose + Galactose | cytosol | 3.2.1.20, 3.2.1.22 | - | -